# Styrene degradation - Baekduia alba
KEGG pathway bala00643
Organism: Baekduia alba (Prokaryotes > Bacteria > Actinomycetota > Baekduia)
The steps and any description are KEGG's general ones. This genome's genes are matched to them by orthology.
Class: Metabolism > Xenobiotics biodegradation and metabolism

[Reactions]
* Homogentisate => 4-Maleylacetoacetate. Homogentisate + Oxygen <=> 4-Maleylacetoacetate (R02519, EC 1.13.11.5). Catalysed by homogentisate 1,2-dioxygenase: hmgA (DSM104299_01744), DSM104299_04055.
* 4-Maleylacetoacetate <=> 4-Fumarylacetoacetate (R03181, EC 5.2.1.2). Catalysed by maleylacetoacetate isomerase: DSM104299_04515.
* Acrylic acid => Propenoyl-CoA. Acetyl-CoA + Acrylic acid <=> Acetate + Propenoyl-CoA (R05509, EC 2.8.3.12). Catalysed by glutaconate CoA-transferase, subunit A: catI (DSM104299_03150); glutaconate CoA-transferase, subunit B: catJ (DSM104299_03151).
* Acrylonitrile => Acrylamide. Acrylamide <=> Acrylonitrile + H2O (R05379, EC 4.2.1.84). Catalysed by nitrile hydratase subunit alpha: DSM104299_03664; nitrile hydratase subunit beta: DSM104299_03663.
* Acrylamide => Acrylic acid. Acrylic acid + Ammonia <=> Acrylamide + H2O (R05551, EC 3.5.1.4). Catalysed by amidase: gatA_1 (DSM104299_00187), nylA_1 (DSM104299_00943), amiB2 (DSM104299_01962), amiA2 (DSM104299_04939).
* 3-Vinylcatechol => 2-Hydroxy-6-oxoocta-2,4,7-trienoate. 3-Vinylcatechol + Oxygen <=> 2-Hydroxy-6-oxoocta-2,4,7-trienoate (R05404, EC 1.13.11.2). Catalysed by catechol 2,3-dioxygenase: catE_1 (DSM104299_01443), catE_2 (DSM104299_03243).
* Phenylacetaldehyde => Phenylacetic acid. Phenylacetaldehyde + NAD+ + H2O <=> Phenylacetic acid + NADH + H+ (R02536, EC 1.2.1.39). Catalysed by phenylacetaldehyde dehydrogenase: styD_1 (DSM104299_00298).
* Phenylacetonitrile => 2-Phenylacetamide. Phenylacetonitrile + H2O <=> 2-Phenylacetamide (R07854, EC 4.2.1.84). Catalysed by nitrile hydratase subunit alpha: DSM104299_03664; nitrile hydratase subunit beta: DSM104299_03663.
* 2-Phenylacetamide => Phenylacetic acid. 2-Phenylacetamide + H2O <=> Phenylacetic acid + Ammonia (R02540, EC 3.5.1.4). Catalysed by amidase: gatA_1, nylA_1, amiB2, amiA2.
